Taf9
Organism: Rattus norvegicus (translated from human by orthology)
Identifier: Q5BKE0
Protein name: Transcription initiation factor TFIID subunit 9

Regulation collected from pathway and interaction resources:
1. Taf1 acts on Taf9 [HPRD, PhosphoPoint, Wang; PMID 14580349]
2. Signalling regulators without a cited paper, each acts on Taf9: Trim24 [PhosphoPoint]
3. Esr1 regulates transcription of Taf9 [HTRIdb; PMID 18414489]
4. Binding partners, no direction known: A6JHP4 [HINT, HPRD, Wang; PMID 17355863, 23292512, 30442764, 30510221, 33795473, 33958484, 36201575, 38127763, 14580349, 9045704]; App [HINT, Lit-BM-17; PMID 20195357, 21832049]; Coil [HINT, HPRD, Lit-BM-17, SPIKE; PMID 16079131, 16713569]; Drap1 [HPRD, HuRI, IntAct, SPIKE; PMID 16189514, 16713569, 21516116, 25416956, 32296183]; Eef1a1 [HPRD, SPIKE; PMID 16169070, 16713569]; Eef1a1l1 [HPRD, SPIKE; PMID 16169070, 16713569]; Eef1a1l2 [HPRD, SPIKE; PMID 16169070, 16713569]; F1LT58 [HPRD, HuRI, IntAct, Lit-BM-17, SPIKE; PMID 16713569, 32296183]; Gtf2a1 [HINT, Wang; PMID 33795473]; Gtf2a2 [HINT, Wang; PMID 33795473]; Gtf2b [DIP, HINT, HPRD, Lit-BM-17, Wang; PMID 7597030, 9611234]; Kat2a [DIP, Wang; PMID 12660246]; Kmt2a [BioGRID, HPRD; PMID 10821850]; Kpna1 [HPRD, IntAct, SPIKE; PMID 16713569, 25416956]; Rnf138 [HPRD, SPIKE; PMID 16713569]; Rps14 [HINT, HPRD, IntAct, Lit-BM-17, SPIKE; PMID 23246961, 33961781, 16189514, 16713569]; Taf10 [HINT, HPRD, Wang; PMID 14580349, 23292512, 30442764, 33795473, 33958484, 36201575, 36414614, 38127763]; Taf11 [HINT, HPRD, Wang; PMID 33795473, 33958484, 36201575, 38127763, 14580349]; Taf11l1 [HINT, HPRD, Wang; PMID 33795473, 33958484, 36201575, 38127763, 14580349]; Taf12 [HINT, HPRD, Wang; PMID 23292512, 30442764, 33795473, 33958484, 33961781, 35271311, 36201575, 36414614, 38127763, 14580349]; Taf4 [HINT, HPRD, Wang; PMID 14580349, 23292512, 30442764, 33795473, 33958484, 36201575, 38127763]; Taf6 [DIP, HINT, HPRD, Lit-BM-17, SPIKE, Wang; PMID 23292512, 7597030, 15601843, 15899866, 30442764, 30510221, 33795473, 33958484, 36201575, 38127763, 9611234, 14580349, 7667268, 11564863, 12453419, 16713569]; Taf6l [HINT, HPRD, HuRI, IntAct, Lit-BM-17, SPIKE; PMID 33961781, 36414614, 9674425, 16713569, 25416956, 32296183, 11564863]; Taf8 [HINT, HPRD; PMID 23292512, 30442764, 33795473, 33958484, 33961781, 36201575, 38127763, 14580349]; Tbp [HINT, Wang; PMID 19240132, 35271311, 9674425]; Tp53 [BioGRID, DIP, HINT, HPRD; PMID 11278372, 7761466, 7809597, 26282181]; Uba1 [HPRD, SPIKE; PMID 16713569]